Organism: Oryza brachyantha
Source: MapMan bin assignment (PLAZA 5.0)

Arginine decarboxylase (2):
- OB06G11890
- LOC102700677 (arginine decarboxylase 2)

Agmatine iminohydrolase (1):
LOC102716120

N-carbamoylputrescine amidohydrolase (2):
LOC102705461, OB02G26950

MapMan bin: Polyamine metabolism > putrescine biosynthesis > plastidial/nuclear pathway
Identifier: 8.1.1
Parent bin: Polyamine metabolism > putrescine biosynthesis
Child terms with annotated genes: Polyamine metabolism > putrescine biosynthesis > plastidial/nuclear pathway > arginine decarboxylase (2); Polyamine metabolism > putrescine biosynthesis > plastidial/nuclear pathway > agmatine iminohydrolase (1); Polyamine metabolism > putrescine biosynthesis > plastidial/nuclear pathway > N-carbamoylputrescine amidohydrolase (2)
